Organism: Thiomonas intermedia ATCC 15466, genome GCF_002028405.1 (Betaproteobacteria); 7 of 11 orthologous groups of one pathway present.

- ThiC, 4-amino-2-methyl-5-hydroxymethylpyrimidine (HMP) synthase ThiC (COG0422; EC 4.1.99.17): BVH73_RS14325 (WP_079419766.1, 642 aa)
- ThiD, Hydroxymethylpyrimidine/phosphomethylpyrimidine kinase (COG0351; EC 2.7.1.49;EC 2.7.4.7): BVH73_RS10770 (WP_079418549.1, 288 aa), BVH73_RS11500 (WP_079418803.1, 286 aa), BVH73_RS14355 (WP_079419779.1, 504 aa)
- ThiS, Sulfur carrier protein ThiS (COG2104): BVH73_RS14335 (WP_079419770.1, 76 aa)
- ThiE, Thiamine monophosphate synthase (COG0352; EC 2.5.1.3): BVH73_RS11505 (WP_079418805.1, 224 aa), BVH73_RS14355 (WP_079419779.1, 504 aa)
- ThiG, Thiazole synthase ThiGH, ThiG subunit (COG2022; EC 2.8.1.10): BVH73_RS14340 (WP_079419772.1, 285 aa)
- ThiL, Thiamine monophosphate kinase (COG0611; EC 2.7.4.16): BVH73_RS09025 (WP_079417976.1, 327 aa)
- ThiM, Hydroxyethylthiazole kinase (COG2145; EC 2.7.1.50): BVH73_RS11510 (WP_079418807.1, 275 aa)
Not found in this genome: ThiI (COG0301), ThiH (COG1060), ThiN (COG1564), ThiR (COG1992)

Pathway or system: Thiamine biosynthesis.
